Biotin biosynthesis in Methanotorris igneus Kol 5

Genome GCF_000214415.1 (Euryarchaeota); 7 of 8 orthologous groups present.

- UbiE, Ubiquinone/menaquinone biosynthesis C-methylase UbiE/MenG (COG2226): METIG_RS00145 (WP_013798200.1, 200 aa), METIG_RS00240 (WP_013798218.1, 229 aa), METIG_RS04015 (WP_013798961.1, 233 aa), METIG_RS07125 (WP_172632619.1, 248 aa), METIG_RS07170 (WP_013799547.1, 211 aa)
- BioW, Pimeloyl-CoA synthetase (COG1424; EC 6.2.1.14): METIG_RS06390 (WP_013799404.1, 233 aa)
- BioF, 7-keto-8-aminopelargonate synthetase (COG0156; EC 2.3.1.47): METIG_RS06385 (WP_013799403.1, 390 aa)
- BioA, Adenosylmethionine-8-amino-7-oxononanoate aminotransferase (COG0161; EC 2.6.1.62): METIG_RS05785 (WP_013799293.1, 460 aa)
- BioD, Dethiobiotin synthetase (COG0132; EC 6.3.3.3): METIG_RS06375 (WP_013799401.1, 214 aa)
- BioB, Biotin synthase (COG0502; EC 2.8.1.6): METIG_RS03500 (WP_013798864.1, 321 aa), METIG_RS05575 (WP_048055681.1, 361 aa), METIG_RS05660 (WP_013799269.1, 350 aa)
- BirA2, Biotin-protein ligase (COG0340; EC 6.3.4.15): METIG_RS05295 (WP_048055549.1, 253 aa)
Not found in this genome: CypX (COG2124)
